Inositol phosphate metabolism - Paucilactobacillus oligofermentans
KEGG pathway lol00562
Organism: Paucilactobacillus oligofermentans (Prokaryotes > Bacteria > Bacilli > Paucilactobacillus)
Derived from the reference map by orthology, which does not show that the pathway is active here.
Class: Metabolism > Carbohydrate metabolism

Reactions
  1D-myo-Inositol 3-phosphate => myo-Inositol. 1D-myo-Inositol 3-phosphate + H2O <=> myo-Inositol + Orthophosphate (R01187, EC 3.1.3.25). Catalysed by myo-inositol-1(or 4)-monophosphatase: LACOL_1148.
  Inositol 1-phosphate => myo-Inositol. Inositol 1-phosphate + H2O <=> myo-Inositol + Orthophosphate (R01185, EC 3.1.3.25). Catalysed by myo-inositol-1(or 4)-monophosphatase: LACOL_1148.
  Glycerone phosphate => D-Glyceraldehyde 3-phosphate. D-Glyceraldehyde 3-phosphate <=> Glycerone phosphate (R01015, EC 5.3.1.1). Catalysed by triosephosphate isomerase (TIM): LACOL_1370.
  myo-Inositol 4-phosphate => myo-Inositol. myo-Inositol 4-phosphate + H2O <=> myo-Inositol + Orthophosphate (R01186, EC 3.1.3.25). Catalysed by myo-inositol-1(or 4)-monophosphatase: LACOL_1148.
